Protein glycosylation in Monilinia fructigena

Class: Protein modification. Proteins placed by automatic annotation (unreviewed entries).

Member: UDP-N-acetylglucosamine--dolichyl-phosphate N-acetylglucosaminephosphotransferase (EC 2.7.8.15). Genes: DID88_006145 (A0A395J1T9)
  a di-trans,poly-cis-dolichyl phosphate + UDP-N-acetyl-alpha-D-glucosamine = an N-acetyl-alpha-D-glucosaminyl-diphospho-di-trans,poly-cis-dolichol + UMP [RHEA:13289]
Member: dolichyldiphosphatase (EC 3.6.1.43). Genes: DID88_010222 (A0A395IKU1)
  a di-trans,poly-cis-dolichyl diphosphate + H2O = a di-trans,poly-cis-dolichyl phosphate + phosphate + H(+) [RHEA:14385]
Member: dolichyl-phosphate-mannose--protein mannosyltransferase (EC 2.4.1.109). Genes: DID88_004634 (A0A395IR80), DID88_006269 (A0A395J7B2)
  a di-trans,poly-cis-dolichyl beta-D-mannosyl phosphate + L-seryl-[protein] = 3-O-(alpha-D-mannosyl)-L-seryl-[protein] + a di-trans,poly-cis-dolichyl phosphate + H(+) [RHEA:17377]
  a di-trans,poly-cis-dolichyl beta-D-mannosyl phosphate + L-threonyl-[protein] = 3-O-(alpha-D-mannosyl)-L-threonyl-[protein] + a di-trans,poly-cis-dolichyl phosphate + H(+) [RHEA:53396]
Member: dolichyl-phosphate beta-D-mannosyltransferase (EC 2.4.1.83). Genes: DID88_003498 (A0A395IU77)
  a di-trans,poly-cis-dolichyl phosphate + GDP-alpha-D-mannose = a di-trans,poly-cis-dolichyl beta-D-mannosyl phosphate + GDP [RHEA:21184]
Member: dolichyl-diphosphooligosaccharide--protein glycotransferase (EC 2.4.99.18). Genes: DID88_009578 (A0A395IT64)
  a di-trans,poly-cis-dolichyl diphosphooligosaccharide + L-asparaginyl-[protein] = N(4)-(oligosaccharide-(1->4)-N-acetyl-beta-D-glucosaminyl-(1->4)-N-acetyl-beta-D-glucosaminyl)-L-asparaginyl-[protein] + a di-trans,poly-cis-dolichyl diphosphate + H(+) [RHEA:22980]
Member: dolichyl-P-Man:Man5GlcNAc2-PP-dolichol alpha-1,3-mannosyltransferase (EC 2.4.1.258). Genes: DID88_005358 (A0A395IZK5)
  an alpha-D-Man-(1->2)-alpha-D-Man-(1->2)-alpha-D-Man-(1->3)-[alpha-D-Man-(1->6)]-beta-D-Man-(1->4)-beta-D-GlcNAc-(1->4)-alpha-D-GlcNAc-diphospho-di-trans,poly-cis-dolichol + a di-trans,poly-cis-dolichyl beta-D-mannosyl phosphate = an alpha-D-Man-(1->2)-alpha-D-Man-(1->2)-alpha-D-Man-(1->3)-[alpha-D-Man-(1->3)-alpha-D-Man-(1->6)]-beta-D-Man-(1->4)-beta-D-GlcNAc-(1->4)-alpha-D-GlcNAc-diphospho-di-trans,poly-cis-dolichol + a di-trans,poly-cis-dolichyl phosphate + H(+) [RHEA:29527]
Member: dolichyl-P-Glc:Glc2Man9GlcNAc2-PP-dolichol alpha-1,2-glucosyltransferase (EC 2.4.1.256). Genes: DID88_010338 (A0A395ISC6)
  an alpha-D-Glc-(1->3)-alpha-D-Glc-(1->3)-alpha-D-Man-(1->2)-alpha-D-Man-(1->2)-alpha-D-Man-(1->3)-[alpha-D-Man-(1->2)-alpha-D-Man-(1->3)-[alpha-D-Man-(1->2)-alpha-D-Man-(1->6)]-alpha-D-Man-(1->6)]-beta-D-Man-(1->4)-beta-D-GlcNAc-(1->4)-alpha-D-GlcNAc-diphospho-di-trans,poly-cis-dolichol + a di-trans,poly-cis-dolichyl beta-D-glucosyl phosphate = a alpha-D-Glc-(1->2)-alpha-D-Glc-(1->3)-alpha-D-Glc-(1->3)-alpha-D-Man-(1->2)-alpha-D-Man-(1->2)-alpha-D-Man-(1->3)-[alpha-D-Man-(1->2)-alpha-D-Man-(1->3)-[alpha-D-Man-(1->2)-alpha-D-Man-(1->6)]-alpha-D-Man-(1->6)]-beta-D-Man-(1->4)-beta-D-GlcNAc-(1->4)-alpha-D-GlcNAc-diphospho-di-trans,poly-cis-dolichol + a di-trans,poly-cis-dolichyl phosphate + H(+) [RHEA:29543]
Member: dolichyl-P-Glc:Glc1Man9GlcNAc2-PP-dolichol alpha-1,3-glucosyltransferase (EC 2.4.1.265). Genes: DID88_009738 (A0A395IJJ3)
  an alpha-D-Glc-(1->3)-alpha-D-Man-(1->2)-alpha-D-Man-(1->2)-alpha-D-Man-(1->3)-[alpha-D-Man-(1->2)-alpha-D-Man-(1->3)-[alpha-D-Man-(1->2)-alpha-D-Man-(1->6)]-alpha-D-Man-(1->6)]-beta-D-Man-(1->4)-beta-D-GlcNAc-(1->4)-alpha-D-GlcNAc-diphospho-di-trans,poly-cis-dolichol + a di-trans,poly-cis-dolichyl beta-D-glucosyl phosphate = an alpha-D-Glc-(1->3)-alpha-D-Glc-(1->3)-alpha-D-Man-(1->2)-alpha-D-Man-(1->2)-alpha-D-Man-(1->3)-[alpha-D-Man-(1->2)-alpha-D-Man-(1->3)-[alpha-D-Man-(1->2)-alpha-D-Man-(1->6)]-alpha-D-Man-(1->6)]-beta-D-Man-(1->4)-beta-D-GlcNAc-(1->4)-alpha-D-GlcNAc-diphospho-di-trans,poly-cis-dolichol + a di-trans,poly-cis-dolichyl phosphate + H(+) [RHEA:31307]
Member: ditrans,polycis-polyprenyl diphosphate synthase [(2E,6E)-farnesyl diphosphate specific] (EC 2.5.1.87). Genes: DID88_002759 (A0A395INH6)
  n isopentenyl diphosphate + (2E,6E)-farnesyl diphosphate = a di-trans,poly-cis-polyprenyl diphosphate + n diphosphate [RHEA:53008]
Member: dolichyl-phosphate-mannose--protein mannosyltransferase (EC 2.4.1.109). Genes: DID88_007065 (A0A395J759)
  a di-trans,poly-cis-dolichyl beta-D-mannosyl phosphate + L-threonyl-[protein] = 3-O-(alpha-D-mannosyl)-L-threonyl-[protein] + a di-trans,poly-cis-dolichyl phosphate + H(+) [RHEA:53396]
  a di-trans,poly-cis-dolichyl beta-D-mannosyl phosphate + L-seryl-[protein] = 3-O-(alpha-D-mannosyl)-L-seryl-[protein] + a di-trans,poly-cis-dolichyl phosphate + H(+) [RHEA:17377]
Member: mannosyl-oligosaccharide 1,2-alpha-mannosidase (EC 3.2.1.113). Genes: DID88_005078 (A0A395IT01)
  N(4)-(alpha-D-Man-(1->2)-alpha-D-Man-(1->2)-alpha-D-Man-(1->3)-[alpha-D-Man-(1->2)-alpha-D-Man-(1->3)-[alpha-D-Man-(1->2)-alpha-D-Man-(1->6)]-alpha-D-Man-(1->6)]-beta-D-Man-(1->4)-beta-D-GlcNAc-(1->4)-beta-D-GlcNAc)-L-asparaginyl-[protein] (N-glucan mannose isomer 9A1,2,3B1,2,3) + 4 H2O = N(4)-(alpha-D-Man-(1->3)-[alpha-D-Man-(1->3)-[alpha-D-Man-(1->6)]-alpha-D-Man-(1->6)]-beta-D-Man-(1->4)-beta-D-GlcNAc-(1->4)-beta-D-GlcNAc)-L-asparaginyl-[protein] (N-glucan mannose isomer 5A1,2) + 4 beta-D-mannose [RHEA:56008]
  N(4)-(alpha-D-Man-(1->2)-alpha-D-Man-(1->2)-alpha-D-Man-(1->3)-[alpha-D-Man-(1->3)-[alpha-D-Man-(1->2)-alpha-D-Man-(1->6)]-alpha-D-Man-(1->6)]-beta-D-Man-(1->4)-beta-D-GlcNAc-(1->4)-beta-D-GlcNAc)-L-asparaginyl-[protein] (N-glucan mannose isomer 8A1,2,3B1,3) + 3 H2O = N(4)-(alpha-D-Man-(1->3)-[alpha-D-Man-(1->3)-[alpha-D-Man-(1->6)]-alpha-D-Man-(1->6)]-beta-D-Man-(1->4)-beta-D-GlcNAc-(1->4)-beta-D-GlcNAc)-L-asparaginyl-[protein] (N-glucan mannose isomer 5A1,2) + 3 beta-D-mannose [RHEA:56028]
Other members. Genes: DID88_002387 (A0A395ICN3), DID88_000158 (A0A395IJ31), DID88_009958 (A0A395IK49), DID88_010101 (A0A395IL48), DID88_000173 (A0A395ILJ8), DID88_005056 (A0A395IQU4), DID88_002530 (A0A395IRM2), DID88_004228 (A0A395ISU9), DID88_003876 (A0A395ITV6), DID88_006165 (A0A395J1W1), DID88_007513 (A0A395J2L8), DID88_007223 (A0A395J7M2), DID88_007691 (A0A395J876)
